EMBL GEMs Pseudodesulfovibrio piezophilus C1TLV30 type strain C1TLV30: Tyrosine, Tryptophan, and Phenylalanine Metabolism
Organism: Pseudodesulfovibrio piezophilus C1TLV30 type strain C1TLV30
22 reactions and 27 genes.
The model file names no subsystems; reactions are grouped by the subsystem or pathway that their identifiers have in BiGG, VMH, KEGG or MetaCyc, so a group may be only a fragment of its pathway.

- D-Erythrose 4-phosphate + H2O + Phosphoenolpyruvate => 2-Dehydro-3-deoxy-D-arabino-heptonate 7-phosphate + Phosphate in the cytosol. 3-deoxy-D-arabino-heptulosonate 7-phosphate synthetase (EC 2.5.1.54), no gene assigned.
- 2-Dehydro-3-deoxy-D-arabino-heptonate 7-phosphate => 3-Dehydroquinate + Phosphate in the cytosol. 3-dehydroquinate synthase (EC 4.2.3.4), no gene assigned.
- 3-Dehydroquinate => 3-Dehydroshikimate + H2O in the cytosol. 3-dehydroquinate dehydratase, irreversible (EC 4.2.1.10), encoded by WP_015413729.1.
- 3-Dehydroshikimate + H+ + NADPH <=> NADP+ + Shikimate in the cytosol. Shikimate dehydrogenase (EC 1.1.1.282), encoded by WP_015415443.1.
- ATP + Shikimate => ADP + H+ + Shikimate 5-phosphate in the cytosol. Shikimate kinase (EC 2.7.1.71), encoded by WP_015414089.1 or WP_015416062.1.
- Phosphoenolpyruvate + Shikimate 5-phosphate <=> 5-O-(1-Carboxyvinyl)-3-phosphoshikimate + Phosphate in the cytosol. 3-phosphoshikimate 1-carboxyvinyltransferase (EC 2.5.1.19), encoded by WP_015414720.1.
- 5-O-(1-Carboxyvinyl)-3-phosphoshikimate => Chorismate + Phosphate in the cytosol. Chorismate synthase (EC 4.2.3.5), encoded by WP_015414086.1.
- Chorismate + L-Glutamine => Anthranilate + L-Glutamate + H+ + Pyruvate in the cytosol. Anthranilate synthase (EC 4.1.3.27), encoded by WP_015414722.1 or WP_041720199.1 or (WP_015414722.1 and WP_015414723.1).
- Anthranilate + 5-Phospho-alpha-D-ribose 1-diphosphate => Diphosphate + N-(5-Phospho-D-ribosyl)anthranilate in the cytosol. Anthranilate phosphoribosyltransferase (EC 2.4.2.18), encoded by WP_015414722.1 or WP_041720199.1.
- N-(5-Phospho-D-ribosyl)anthranilate => 1-(2-Carboxyphenylamino)-1-deoxy-D-ribulose 5-phosphate in the cytosol. Phosphoribosylanthranilate isomerase (irreversible) (EC 5.3.1.24), encoded by WP_015414726.1.
- 1-(2-Carboxyphenylamino)-1-deoxy-D-ribulose 5-phosphate + H+ => C'-(3-Indolyl)-glycerol 3-phosphate + CO2 + H2O in the cytosol. Indole-3-glycerol-phosphate synthase (EC 4.1.1.48), encoded by WP_015414725.1.
- C'-(3-Indolyl)-glycerol 3-phosphate + L-Serine => Glyceraldehyde 3-phosphate + H2O + L-Tryptophan in the cytosol. Tryptophan synthase (indoleglycerol phosphate) (EC 4.2.1.20), encoded by WP_015414727.1 or (WP_015414727.1 and WP_015414728.1).
- C'-(3-Indolyl)-glycerol 3-phosphate => Glyceraldehyde 3-phosphate + Indole in the cytosol. Tryptophan synthase (indoleglycerol phosphate) (EC 4.2.1.20), encoded by WP_015414728.1.
- Indole + L-Serine => H2O + L-Tryptophan in the cytosol. Tryptophan synthase (indole) (EC 4.2.1.20), encoded by WP_015414727.1.
- 2-Oxoglutarate + L-Phenylalanine <=> L-Glutamate + Phenylpyruvate in the cytosol. Phenylalanine transaminase (EC 2.6.1.9), encoded by WP_015413324.1 or WP_015413540.1 or WP_015413993.1 or WP_015414985.1 or WP_015415074.1 or WP_015415199.1 or WP_015415809.1 or WP_015416050.1.
- 2-Oxoglutarate + L-Tyrosine <=> 3-(4-Hydroxyphenyl)pyruvate + L-Glutamate in the cytosol. Tyrosine transaminase (EC 2.6.1.1, 2.6.1.5, 2.6.1.57), encoded by WP_015413324.1 or WP_015413993.1 or WP_015414985.1 or WP_015415074.1 or WP_015415809.1 or WP_015416050.1.
- 3-(4-Hydroxyphenyl)pyruvate + CoA + Ferredoxin (oxidized form 4:2) <=> CO2 + H+ + 4 Hydroxyphenylacetyl CoA C29H42N7O18P3S + Ferredoxin (reduced form 4:2) in the cytosol. Indolepyruvate ferredoxin oxidoreductase (hydroxyphenylpyvurate), encoded by WP_015415481.1 and WP_015415482.1 and WP_015415483.1 and WP_015415484.1.
- CoA + Phenylpyruvate + Ferredoxin (oxidized form 4:2) <=> CO2 + H+ + Phenylacetyl-CoA + Ferredoxin (reduced form 4:2) in the cytosol. Indolepyruvate ferredoxin oxidoreductase (phenylpyvurate), encoded by WP_015415481.1 and WP_015415482.1 and WP_015415483.1 and WP_015415484.1.
- CoA + Indolepyruvate + Ferredoxin (oxidized form 4:2) <=> CO2 + H+ + Ferredoxin (reduced form 4:2) + S-2-(indol-3-yl)acetyl-CoA in the cytosol. Indolepyruvate ferredoxin oxidoreductase, encoded by WP_015415481.1 and WP_015415482.1 and WP_015415483.1 and WP_015415484.1.
- Chorismate => Prephenate in the cytosol. Chorismate mutase (EC 5.4.99.5), encoded by WP_015414719.1 or WP_015414721.1.
- NAD+ + Prephenate => 3-(4-Hydroxyphenyl)pyruvate + CO2 + NADH in the cytosol. Prephenate dehydrogenase (EC 1.3.1.12), encoded by WP_015414721.1.
- H+ + Prephenate => CO2 + H2O + Phenylpyruvate in the cytosol. Prephenate dehydratase (EC 4.2.1.91), encoded by WP_015414719.1.